Pathway: Nicotinate and nicotinamide metabolism - Thermocrinis albus
KEGG pathway tal00760
Organism: Thermocrinis albus (Prokaryotes > Bacteria > Aquificota > Thermocrinis)
The steps and any description are KEGG's general ones. This genome's genes are matched to them by orthology.
Class: Metabolism > Metabolism of cofactors and vitamins

NAD biosynthesis, aspartate => quinolinate => NAD (module M00115, complete in this genome)
1) L-Aspartate => Iminoaspartate. L-Aspartate + Oxygen <=> Iminoaspartate + Hydrogen peroxide (R00481, EC 1.4.3.16). Catalysed by L-aspartate oxidase: Thal_0185.
2) Iminoaspartate => Quinolinate. Quinolinate + 2 H2O + Orthophosphate <=> Iminoaspartate + Glycerone phosphate (R04292, EC 2.5.1.72). Catalysed by quinolinate synthase: Thal_0322.
3) Quinolinate => Nicotinate D-ribonucleotide. Nicotinate D-ribonucleotide + Diphosphate + CO2 <=> Quinolinate + 5-Phospho-alpha-D-ribose 1-diphosphate (R03348, EC 2.4.2.19). Catalysed by nicotinate-nucleotide pyrophosphorylase (carboxylating): Thal_1175.
4) Nicotinate D-ribonucleotide <=> Deamino-NAD+. ATP + Nicotinate D-ribonucleotide <=> Diphosphate + Deamino-NAD+ (R03005, EC 2.7.7.18). Catalysed by nicotinate-nucleotide adenylyltransferase: Thal_0519.
5) Deamino-NAD+ => NAD+. ATP + Deamino-NAD+ + L-Glutamine + H2O <=> AMP + Diphosphate + NAD+ + L-Glutamate (R00257, EC 6.3.5.1). Catalysed by NAD+ synthase (glutamine-hydrolysing): Thal_0277.

Further reactions
Nicotinate D-ribonucleotide <=> Nicotinate. Nicotinate D-ribonucleotide + Diphosphate + ADP + Orthophosphate <=> Nicotinate + 5-Phospho-alpha-D-ribose 1-diphosphate + ATP + H2O + H+ (R01724, EC 6.3.4.21). Catalysed by nicotinate phosphoribosyltransferase: Thal_0673.
Nicotinate D-ribonucleotide => Nicotinate D-ribonucleoside. Nicotinate D-ribonucleotide + H2O <=> Nicotinate D-ribonucleoside + Orthophosphate (R03346, EC 3.1.3.5). Catalysed by 5'/3'-nucleotidase: Thal_1481.
Deamino-NAD+ => Nicotinate D-ribonucleotide. Deamino-NAD+ + H2O <=> AMP + Nicotinate D-ribonucleotide (R03004, EC 3.6.1.9). Catalysed by nucleoside triphosphate diphosphatase: Thal_0783.
Nicotinamide => Nicotinate. Nicotinamide + H2O <=> Nicotinate + Ammonia (R01268, EC 3.5.1.19). Catalysed by nicotinamidase/pyrazinamidase: Thal_1364.
NAD+ => Nicotinamide D-ribonucleotide. NAD+ + H2O <=> AMP + Nicotinamide D-ribonucleotide (R00103, EC 3.6.1.9). Catalysed by nucleoside triphosphate diphosphatase: Thal_0783.
Nicotinamide D-ribonucleotide <=> NAD+. ATP + Nicotinamide D-ribonucleotide <=> Diphosphate + NAD+ (R00137, EC 2.7.7.18). Catalysed by nicotinate-nucleotide adenylyltransferase: Thal_0519.
NAD+ => NADP+. ATP + NAD+ <=> ADP + NADP+ (R00104, EC 2.7.1.23). Catalysed by NAD+ kinase: Thal_1233.
NAD+ => Nicotinamide. NAD+ + Histone N6-acetyl-L-lysine + H2O <=> Nicotinamide + Histone-L-lysine + O-Acetyl-ADP-ribose + H+ (R10633, EC 2.3.1.286). Catalysed by NAD-dependent protein deacetylase/lipoamidase: Thal_0255.
NAD+ => Nicotinamide. NAD+ + Protein N6-acetyl-L-lysine + H2O <=> Nicotinamide + Protein lysine + O-Acetyl-ADP-ribose + H+ (R10634, EC 2.3.1.286). Catalysed by NAD-dependent protein deacetylase/lipoamidase: Thal_0255.
Nicotinamide D-ribonucleotide => Nicotinate D-ribonucleotide. Nicotinamide D-ribonucleotide + H2O <=> Nicotinate D-ribonucleotide + Ammonia (R02322, EC 3.5.1.42). Catalysed by nicotinamide-nucleotide amidase: Thal_0122.
Nicotinamide D-ribonucleotide => Nicotinamide-beta-riboside. Nicotinamide D-ribonucleotide + H2O <=> Nicotinamide-beta-riboside + Orthophosphate (R02323, EC 3.1.3.5). Catalysed by 5'/3'-nucleotidase: Thal_1481.

Modules complete in this genome
NAD biosynthesis, aspartate => quinolinate => NAD (M00115)
